EMBL GEMs Vulcanibacillus modesticaldus BR, a genome-scale metabolic model of Vulcanibacillus modesticaldus BR: subsystems with one or two reactions
The model file names no subsystems; reactions are grouped by the subsystem or pathway that their identifiers have in BiGG, VMH, KEGG or MetaCyc, so a group may be only a fragment of its pathway.

Glycolysis
- ATP + 2 H+ + 2-Dehydro-D-gluconate → ADP + 6-Phospho-2-dehydro-D-gluconate in the cytosol. Dehydrogluconokinase (EC 2.7.1.13), no gene assigned.
- NADPH + 6-Phospho-2-dehydro-D-gluconate ⇌ 6-Phospho-D-gluconate + 2 H+ + NADP+ in the cytosol. Phosphogluconate 2 dehydrogenase (EC 1.1.1.43), encoded by WP_069656751.1.

Benzoate degradation
- CoA + 3-Oxoadipyl-CoA → Acetyl-CoA + Succinyl-CoA in the cytosol. 3-oxoadipyl-CoA thiolase (EC 2.3.1.174), encoded by WP_069655933.1.

Aminosugars metabolism
- N-Acetyl-D-glucosamine 6-phosphate ⇌ N-Acetyl-D-glucosamine 1-phosphate in the cytosol. Phosphoacetylglucosamine mutase (EC 5.4.2.3), no gene assigned.

Alternate Carbon, Butanediol Metabolism
- CoA + NAD+ + R Acetoin → Acetaldehyde + Acetyl-CoA + H+ + NADH in the cytosol. Acetoin dehydrogenase, encoded by WP_069657728.1 and WP_069657729.1 and WP_069657730.1.

Nucleotides
- DAMP + DATP ⇌ 2 DADP in the cytosol. Adenylate kinase (d form), encoded by WP_069657657.1.
- ATP + H+ + Sulfate → Adenosine 5'-phosphosulfate + Diphosphate in the cytosol. Sulfate adenylyltransferase (EC 2.7.7.4), encoded by WP_069657206.1 or (WP_069656270.1 and WP_069656271.1).

Purine metabolism (De novo)
- 5-amino-1-(5-phospho-D-ribosyl)imidazole + ATP + CO2 + H2O → 5-amino-1-(5-phospho-D-ribosyl)imidazole-4-carboxylate + ADP + 2 H+ + Phosphate in the cytosol. Phosphoribosylaminoimidazole carboxylase  ATP dependent, encoded by WP_069656662.1 and WP_069656663.1.

Stickland Reaction
- 2-Oxoglutarate + D-Alanine ⇌ D-Glutamate + Pyruvate in the cytosol. D-alanine transaminase (EC 2.6.1.21), encoded by WP_069656540.1.

1 2 Propanediol Catabolism
- H+ + NADH + Propanal ⇌ NAD+ + 1-Propanol in the cytosol. Alcohol dehydrogenase Propanal (EC 1.1.1.202), no gene assigned.
- CoA + NAD+ + Propanal ⇌ H+ + NADH + Propanoyl-CoA in the cytosol. Methylmalonate-semialdehyde dehydrogenase (propanol) (EC 1.2.1.87), no gene assigned.

Glycine, serine and threonine metabolism
- Betaine aldehyde + H2O + NAD+ → Glycine betaine + 2 H+ + NADH in the cytosol. Betaine-aldehyde dehydrogenase (EC 1.2.1.8), no gene assigned.
- Glycine + H+ + Lipoylprotein → CO2 + S Aminomethyldihydrolipoylprotein in the cytosol. Glycine-cleavage complex (EC 1.4.4.2), encoded by WP_069656538.1 and WP_069656539.1.

Coenzymes and prosthetic groups
- Dethiobiotin + 2 Sulfur → Biotin + H+ + Hydrogen sulfide in the cytosol. Biotin synthase (EC 2.8.1.6), no gene assigned.

Other Amino Acid Metabolism
- Choline + NAD+ → Betaine aldehyde + H+ + NADH in the cytosol. Choline dehydrogenase (EC 1.1.1.1), encoded by WP_084024361.1.

Glycerolipid metabolism
- ATP + Dihydroxyacetone → ADP + Dihydroxyacetone phosphate + H+ in the cytosol. Dihydroxyacetone kinase (EC 2.7.1.29), encoded by WP_069656441.1.

Folate biosynthesis
- Dihydroneopterin → Glycolaldehyde + 2 Amino 4 hydroxy 6 hydroxymethyl 7 8 dihydropteridine in the cytosol. Dihydroneopterin aldolase, encoded by WP_069655855.1.
- 4-Aminobenzoate + 2 Amino 4 hydroxy 6 hydroxymethyl 7 8 dihydropteridine → Dihydropteroate + H2O in the cytosol. Dihydropteroate synthase, encoded by WP_069655864.1.

Phenylacetyl-CoA pathway
- CoA + 2 H2O + 1,2-Dihydroxy-1,2-dihydrophenylacetyl-CoA → (3S)-3-Hydroxyadipyl-CoA + Acetyl-CoA + H+ + H2 in the cytosol. 1,2-Dihydroxy-1,2-dihydrophenylacetyl-CoA Hydratase/Isomerase/Ketothiolase complex, no gene assigned.

Riboflavin metabolism
- GTP + 3 H2O → Formate + 2 H+ + Diphosphate + 2 5 Diamino 6 hydroxy 4 5 phosphoribosylamino pyrimidine in the cytosol. GTP cyclohydrolase II, encoded by WP_069656548.1.
- H+ + H2O + 2 5 Diamino 6 hydroxy 4 5 phosphoribosylamino pyrimidine → 5-Amino-6-(5'-phosphoribosylamino)uracil + Ammonium in the cytosol. Diaminohydroxyphosphoribosylaminopyrimidine deaminase, encoded by WP_069656550.1.

Tetrahydrobiopterin
- H+ + NADH + 6,7-Dihydrobiopterin → NAD+ + Tetrahydrobiopterin in the cytosol. 6,7-dihydropteridine reductase (EC 1.5.1.34), no gene assigned.

Polyprenyl Metabolism
- Farnesyl diphosphate + 7 Isopentenyl diphosphate → 7 Diphosphate + All trans Decaprenyl diphosphate in the cytosol. Decaprenyl synthase (EC 2.5.1.91), no gene assigned.
- Isopentenyl diphosphate + All trans Decaprenyl diphosphate → Diphosphate + Undecaprenyl diphosphate in the cytosol. Undecaprenyl-diphosphate synthase, encoded by WP_084024045.1.

Fructose and mannose metabolism
- D-Fructose 1-phosphate ⇌ Dihydroxyacetone phosphate + D-Glyceraldehyde in the cytosol. D Fructose 1 phosphate D glyceraldehyde 3 phosphate lyase (EC 4.1.2.13), encoded by WP_069656344.1.
- GTP + H+ + D-Mannose 1-phosphate → GDP-D-mannose + Diphosphate in the cytosol. Mannose 1 phosphate guanylyltransferase (EC 2.7.7.13), no gene assigned.

Wood Ljungadhl Pathway
- CO2 + H+ + Ferredoxin (reduced form 4:2) → Formate + Ferredoxin (oxidized form 4:2) in the cytosol. Formate Dehydrogenase(Ferredoxin dependent), encoded by WP_084024085.1.

Respiratory chain
- NADP+ + Reduced ferredoxin ⇌ H+ + NADPH + Oxidized ferredoxin in the cytosol. FRDO (EC 1.18.1.2), no gene assigned.

One carbon pool by folate
- 5,6,7,8-Tetrahydrofolate + S Aminomethyldihydrolipoylprotein → 5,10-Methylenetetrahydrofolate + Ammonium + Dihydrolipolprotein in the cytosol. Glycine cleavage complex (EC 2.1.2.10), encoded by WP_069656536.1.

Galactose metabolism
- H2O + Tryptophanyl-beta-D-glucuronide → D-Glucuronate + H+ + L-Tryptophan in the cytosol. Beta-glucuronidase (tryptophanyl), no gene assigned.
- L-Tryptophan + UDP-D-glucuronate ⇌ UDP + Tryptophanyl-beta-D-glucuronide in the cytosol. Glucuronosyltransferase (tryptophanyl), no gene assigned.

Glyoxylate and dicarboxylate metabolism
- Glycolate + O2 → Glyoxylate + Hydrogen peroxide in the cytosol. Glycolate oxidase (EC 1.1.3.15), encoded by WP_069657261.1.
- Glyoxylate + L-Serine ⇌ Glycine + Hydroxypyruvate in the cytosol. Serine-glyoxilate aminotransferase (EC 2.6.1.45), no gene assigned.

Nitrite metabolism
- 2 H+ + NADH + Hydroxylamine → H2O + NAD+ + Ammonium in the cytosol. Hydroxylamine reductase (EC 1.7.99.1), encoded by WP_069656649.1.

Starch and sucrose metabolism
- H2O + Maltose → 2 D-Glucose in the cytosol. Alpha glucosidase (EC 3.2.1.20), encoded by WP_069656955.1.
- Maltose + Phosphate → D-Glucose + Beta D Glucose 1 phosphate in the cytosol. Maltose phosphorylase (EC 2.4.1.8), encoded by WP_084024101.1.

Photosynthesis
- H+ + NADPH + 0.5 O2 → H2O + NADP+ in the cytosol. Mehler reaction (EC 1.6.3.2), encoded by WP_084024358.1.

Sulfur metabolism
- 3 H2O + 3 NADP+ + Methanethiol ⇌ 4 H+ + Methanesulfonate + 3 NADPH in the cytosol. Metanesulfonate reductase  NADPH2 (EC 1.8.2.2), no gene assigned.

Nicotinate and nicotinamide metabolism
- H+ + Nicotinate + 5-Phospho-alpha-D-ribose 1-diphosphate → Nicotinate D-ribonucleotide + Diphosphate in the cytosol. NAPRTase (EC 2.4.2.11), encoded by WP_069656411.1.

Purine metabolism
- ATP + IDP → ADP + ITP in the cytosol. Nucleoside diphosphate kinase  ATPIDP (EC 2.7.4.6), encoded by WP_069657513.1.

Other
- H+ + Ammonia ⇌ Ammonium in the cytosol. Ammomnium proton dissociation, spontaneous (no gene).

Biomass and maintenance functions
- ATP + H2O → ADP + H+ + Phosphate in the cytosol. Nucleoside-triphosphatase (ATP) (EC 3.6.4.9), encoded by WP_069655848.1 or WP_069657056.1 or WP_069657573.1.
- ATP + H2O → ADP + H+ + Phosphate in the cytosol. ATP maintenance requirement (EC 3.6.1.15, 3.6.1.3, 3.6.1.5), spontaneous (no gene).

Membrane bioenergetics
- 2 H+ [cytosol] + Nitrate [cytosol] + Menaquinol 7 [cytosol] → H2O [cytosol] + Nitrite [cytosol] + 2 H+ [extracellular space] + Menaquinone 7 [cytosol]. Nitrate reductase, encoded by WP_069656083.1 and WP_069656084.1 and WP_069656085.1.

Nitrate Reduction Pathway
- 5 H+ + Nitrite + 2 Ferredoxin (reduced form 4:2) → H2O + 2 Ferredoxin (oxidized form 4:2) + Hydroxylamine in the cytosol. Nitrite Reductase (hydroxylamine forming), no gene assigned.

TCA cycle
- 2-Oxoglutarate + CoA + H+ + Oxidized ferredoxin → CO2 + Succinyl-CoA + Reduced ferredoxin in the cytosol. 2-oxoglutarate synthase (rev) (EC 1.2.7.3), encoded by WP_069655791.1 and WP_069655808.1.

Phenylalanine metabolism
- H2 + O2 + Phenylacetyl-CoA → 1,2-Dihydroxy-1,2-dihydrophenylacetyl-CoA in the cytosol. Phenylacetyl-CoA oxygenase/reductase, no gene assigned.

Homogentisate Pathway
- O2 + L-Phenylalanine + Tetrahydrobiopterin → H2O + L-Tyrosine + 6,7-Dihydrobiopterin in the cytosol. L-Phenylalanine,tetrahydrobiopterin:oxygen oxidoreductase (4-hydroxylating) Phenylalanine, tyrosine and tryptophan biosynthesis EC:1.14.16.1, no gene assigned.

Propanoate metabolism
- ATP + Bicarbonate + Propanoyl-CoA → ADP + H+ + (S)-Methylmalonyl-CoA + Phosphate in the cytosol. Propionyl-CoA carboxylase (EC 6.4.1.3), encoded by WP_069657727.1.

Pentose and glucuronate interconversions
- ATP + D-Ribulose → ADP + H+ + D-Ribulose 5-phosphate in the cytosol. RBK Dr (EC 2.7.1.16, 2.7.1.47), no gene assigned.

SUC transport
- ATP [cytosol] + H2O [cytosol] + Sucrose [extracellular space] → ADP [cytosol] + H+ [cytosol] + Phosphate [cytosol] + Sucrose [cytosol]. Sucrose transport in via ABC transport, no gene assigned.

Cofactor and Prosthetic Group Metabolism
- Hydrogen peroxide + Reduced thioredoxin → 2 H2O + Oxidized thioredoxin in the cytosol. Hydrogen peroxide reductase (thioredoxin) (EC 1.11.1.16), encoded by (WP_069656701.1 and WP_069657328.1) or (WP_069657328.1 and WP_084024294.1).

Tryptophan metabolism
- 2-Oxoglutarate + L-Tryptophan ⇌ L-Glutamate + Indolepyruvate in the cytosol. Tryptophan transaminase (EC 2.6.1.27), encoded by WP_069656400.1.

Aminosugar metabolism
- H2O + UDP-N-acetyl-D-glucosamine → N-Acetyl-D-mannosamine + H+ + UDP in the cytosol. UDP-N-acetyl-D-glucosamine 2-epimerase (Hydrolysis) (EC 5.1.3.7), encoded by WP_069656325.1.

UREA CYCLE
- 2 H+ + H2O + Urea → CO2 + 2 Ammonium in the cytosol. Urease (EC 3.5.1.5), no gene assigned.